Tetrahydrofolate biosynthesis in Glacieibacterium arshaanense

Class: Cofactor biosynthesis. Proteins placed by automatic annotation (unreviewed entries).

Sub-pathway: 5,6,7,8-tetrahydrofolate from 7,8-dihydrofolate
Step 1 of 1: dihydrofolate reductase (EC 1.5.1.3). Genes: EUV02_07440 (A0A4Y9EP48)
  (6S)-5,6,7,8-tetrahydrofolate + NADP(+) = 7,8-dihydrofolate + NADPH + H(+) [RHEA:15009]

Not placed at a step:
Other members. Genes: folK (EUV02_02655, A0A4Y9ER66)
